EIF5A hypusination in Sylvia borin

Class: Protein modification. Proteins placed by automatic annotation (unreviewed entries).

Member: deoxyhypusine monooxygenase (EC 1.14.99.29). Genes: Dohh (SYLBOR_R05806, A0A7L1FI12)
  [eIF5A protein]-deoxyhypusine + AH2 + O2 = [eIF5A protein]-hypusine + A + H2O [RHEA:14101]
